MapMan bin: Carbohydrate metabolism > starch metabolism > granule initiation > initiation factor (PTST2)
Species: Oryza sativa ssp. indica
Database: MapMan bin assignment (PLAZA 5.0)
Identifier: 3.2.1.1
Parent bin: Carbohydrate metabolism > starch metabolism > granule initiation

Genes assigned to this bin (1):
- OsR498G0306821500.01
